UDP-N-acetylgalactosamine biosynthesis

Organism: Solanum tuberosum
Source: PotatoCyc_SGN Gramene table (computationally predicted pathway/genome database)
The source copy stores no step order; order and directions below are inferred from shared metabolites.

Identifier: UDPNACETYLGALSYN-PWY
Synonyms: UDP-N-acetylgalactosamine biosynthesis; hexosamine biosynthetic pathway
Pathway class: UDP-N-acetyl-D-glucosamine Biosynthesis
Evidence in the reference record: computational

Summary (from the reference record of this pathway):
General Information: UDP-N-acetyl-α-D-glucosamine (UDP-GlcNAc) plays an important role in protein and lipid glycosylation in eukaryotes. The glycans on cell surface glycoproteins are instrumental for cell-cell or cell-matrix interactions, although their exact function is poorly understood [PMID 8278542]. Asn (N)-linked glycans (N-glycans) are components of most membrane-associated and secreted proteins in eukaryotic cells. N-glycans are assembled by the initial step of the transfer of a synthesized dolichol-linked oligosaccharide precursor en bloc to a nascent polypeptide chain in the endoplasmic reticulum (see dolichyl-diphosphooligosaccharide biosynthesis) [PMID 17138701]. UDP-GlcNAc also involves the generation of glycosylphosphatidylinositol linkers for anchoring a variety of cell surface molecules to the plasma membrane. Glycosylphosphatidylinositol assembly initiates with the transfer of GlcNAc from UDP-GlcNAc to an L-1-phosphatidyl-inositol (see reaction an L-1-phosphatidyl-inositol + UDP-N-acetyl-α-D-glucosamine = a 6-(N-acetyl-α-D-glucosaminyl)-1-phosphatidyl-1D-myo-inositol + UDP + H+) [PMID 15772281], which is catalyzed by O-linked N-acetylglucosamine transferases (OGTs). OGT activity is required during gametogenesis and embryogenesis [PMID 12136030]. Generation of UDP-GlcNAc is possible by both de novo synthesis (this pathway) and salvage pathways, and the respective enzymes have been identified. In Arabidopsis, enzymes have been predicted to catalyze all the steps of this pathway, but their catalytic activities remain to be ascertained.

Steps:
1. N-acetyl-D-glucosamine 6-phosphate => N-acetyl-α-D-glucosamine 1-phosphate (EC 5.4.2.3; PHOSACETYLGLUCOSAMINEMUT-RXN)
   enzyme: N-ACETYLGLUCOSAMINE-PHOSPHATE MUTASE, encoded by SGNU286006, SGNU284655, SGNU275963
2. UTP + N-acetyl-α-D-glucosamine 1-phosphate + H+ => UDP-N-acetyl-α-D-glucosamine + diphosphate (EC 2.7.7.23; NAG1P-URIDYLTRANS-RXN)
   enzyme: UDP-N-ACETYLGLUCOSAMINE PYROPHOSPHORYLASE, encoded by SGNU285250
3. UDP-N-acetyl-α-D-glucosamine => UDP-N-acetyl-α-D-galactosamine (EC 5.1.3.7; UDP-N-ACETYLGLUCOSAMINE-4-EPIMERASE-RXN)
   enzyme: UDP-GLUCOSE 4-EPIMERASE, encoded by SGNU274713

Genes (5): SGNU286006, SGNU284655, SGNU275963, SGNU285250, SGNU274713
